[NiFe] hydrogenase maturation in Sporomusa malonica

Class: Protein modification. Proteins placed by automatic annotation (unreviewed entries).

Member. Genes: SAMN04488500_102286 (A0A1W1YXS0)
  C-terminal L-cysteinyl-[HypE protein] + carbamoyl phosphate + ATP + H2O = C-terminal S-carboxamide-L-cysteinyl-[HypE protein] + AMP + phosphate + diphosphate + H(+) [RHEA:55636]
